Oleispira_sp__MAG_03__testmultiplegenomes_RAST_fbamodel_SEED_model (TheMEMOLab/SalmonMicrobialGenomeAtlas_SMGA): Glutathione metabolism
Organism: Oleispira sp.
7 reactions and 10 genes.
The model file names no subsystems; reactions are grouped by the subsystem or pathway that their identifiers have in BiGG, VMH, KEGG or MetaCyc, so a group may be only a fragment of its pathway.

1. 5 oxo L proline amidohydrolase ATP hydrolysing (rxn00186_c0), EC 3.5.2.9
   2 H2O + ATP + 5-Oxoproline => ADP + Phosphate + L-Glutamate + H+  (cytosol_0)
   Genes: Oleispira_sp._MAG_03__testmultiplegenomes.RAST.CDS.1272 or Oleispira_sp._MAG_03__testmultiplegenomes.RAST.CDS.1272

2. L-Glutamate:L-cysteine gamma-ligase (ADP-forming) (rxn00646_c0), EC 6.3.2.2
   ATP + L-Glutamate + L-Cysteine => ADP + Phosphate + H+ + gamma-Glutamylcysteine  (cytosol_0)
   Genes: Oleispira_sp._MAG_03__testmultiplegenomes.RAST.CDS.826

3. gamma-L-Glutamyl-L-cysteine:glycine ligase (ADP-forming) (rxn00351_c0), EC 6.3.2.3
   ATP + Glycine + gamma-Glutamylcysteine => ADP + Phosphate + GSH + H+  (cytosol_0)
   Genes: Oleispira_sp._MAG_03__testmultiplegenomes.RAST.CDS.2674

4. Glutathione:hydrogen-peroxide oxidoreductase (rxn00205_c0), EC 1.11.1.9
   H2O2 + 2 GSH => 2 H2O + Oxidized glutathione  (cytosol_0)
   Genes: Oleispira_sp._MAG_03__testmultiplegenomes.RAST.CDS.2076

5. glutathione:NADP+ oxidoreductase (rxn00086_c0), EC 1.6.4.2, 1.8.1.7
   NADP + 2 GSH <=> NADPH + H+ + Oxidized glutathione  (cytosol_0)
   Genes: Oleispira_sp._MAG_03__testmultiplegenomes.RAST.CDS.1221

6. glutathione gamma glutamylaminopeptidase (rxn00350_c0), EC 2.3.2.2, 3.4.19.13
   H2O + GSH <=> L-Glutamate + Cys-Gly  (cytosol_0)
   Genes: Oleispira_sp._MAG_03__testmultiplegenomes.RAST.CDS.2715

7. L cysteinylglycine dipeptidase (rxn00650_c0), EC 3.4.11.1, 3.4.11.2, 3.4.11.23
   H2O + Cys-Gly <=> Glycine + L-Cysteine  (cytosol_0)
   Genes: (Oleispira_sp._MAG_03__testmultiplegenomes.RAST.CDS.1026 or Oleispira_sp._MAG_03__testmultiplegenomes.RAST.CDS.1870) or Oleispira_sp._MAG_03__testmultiplegenomes.RAST.CDS.3215 or Oleispira_sp._MAG_03__testmultiplegenomes.RAST.CDS.2299